One subsystem of EMBL GEMs Bartonella tribocorum CIP 105476, a genome-scale metabolic model of Bartonella tribocorum CIP 105476: 12 reactions and 9 genes.
The model file names no subsystems; reactions are grouped by the subsystem or pathway that their identifiers have in BiGG, VMH, KEGG or MetaCyc, so a group may be only a fragment of its pathway.

reaction | equation | compartment | EC | gene rule | PMID
Beta-D-Glucose-6-phosphate NADP+ 1-oxoreductase | NADP+ + Beta D glucose 6 phosphate → 6-phospho-D-glucono-1,5-lactone + H+ + NADPH | cytosol | 1.1.1.49 | WP_012231125.1 | -
Glucose 6-phosphate dehydrogenase | D-Glucose 6-phosphate + NADP+ ⇌ 6-phospho-D-glucono-1,5-lactone + H+ + NADPH | cytosol | 1.1.1.49 | WP_012231125.1 | -
6-phosphogluconolactonase | 6-phospho-D-glucono-1,5-lactone + H2O → 6-Phospho-D-gluconate + H+ | cytosol | 3.1.1.31 | WP_012231126.1 | -
6-phosphogluconate dehydratase | 6-Phospho-D-gluconate → 2-Dehydro-3-deoxy-D-gluconate 6-phosphate + H2O | cytosol | 4.2.1.12 | WP_038473347.1 | -
2-dehydro-3-deoxy-phosphogluconate aldolase | 2-Dehydro-3-deoxy-D-gluconate 6-phosphate → Glyceraldehyde 3-phosphate + Pyruvate | cytosol | 4.1.2.55 | WP_012232154.1 | -
Transaldolase | Glyceraldehyde 3-phosphate + Sedoheptulose 7-phosphate ⇌ D-Erythrose 4-phosphate + D-Fructose 6-phosphate | cytosol | 2.2.1.2 | WP_012232492.1 | -
Transketolase | D-Erythrose 4-phosphate + D-Xylulose 5-phosphate ⇌ D-Fructose 6-phosphate + Glyceraldehyde 3-phosphate | cytosol | 2.2.1.1 | WP_012232461.1 | -
Transketolase | Alpha-D-Ribose 5-phosphate + D-Xylulose 5-phosphate ⇌ Glyceraldehyde 3-phosphate + Sedoheptulose 7-phosphate | cytosol | 2.2.1.1 | WP_012232461.1 | -
Phosphofructokinase (s7p) | ATP + Sedoheptulose 7-phosphate → ADP + H+ + Sedoheptulose 1,7-bisphosphate | cytosol | 2.7.1.11 | - | -
Sedoheptulose-bisphosphatase | H2O + Sedoheptulose 1,7-bisphosphate → Phosphate + Sedoheptulose 7-phosphate | cytosol | 3.1.3.37 | WP_012231919.1 | -
Ribose-5-phosphate isomerase | Alpha-D-Ribose 5-phosphate ⇌ D-Ribulose 5-phosphate | cytosol | 5.3.1.6 | WP_012231527.1 | -
Ribulose 5-phosphate 3-epimerase | D-Ribulose 5-phosphate ⇌ D-Xylulose 5-phosphate | cytosol | 5.1.3.1 | WP_012231890.1 | -

Genes: WP_012232154.1, WP_038473347.1, WP_012231125.1, WP_012231126.1, WP_012231890.1, WP_012231527.1, WP_012231919.1, WP_012232492.1, WP_012232461.1

Subsystem: Pentose phosphate pathway